# Novobiocin biosynthesis - Bibersteinia trehalosi USDA-ARS-USMARC-189
KEGG pathway btrh00401
Organism: Bibersteinia trehalosi USDA-ARS-USMARC-189 (Prokaryotes > Bacteria > other Gammaproteobacteria > Bibersteinia)
Genes are placed on KEGG's reference pathway by orthology. The organism may not use every step.
Class: Metabolism > Biosynthesis of other secondary metabolites

Reactions
- L-Tyrosine <=> 3-(4-Hydroxyphenyl)pyruvate. L-Tyrosine + 2-Oxoglutarate <=> 3-(4-Hydroxyphenyl)pyruvate + L-Glutamate (R00734, EC 2.6.1.1, 2.6.1.9). Catalysed by aspartate aminotransferase: F543_10920; histidinol-phosphate aminotransferase: F543_12340, F543_18810.
- Prephenate => 3-(4-Hydroxyphenyl)pyruvate. Prephenate + NAD+ <=> 3-(4-Hydroxyphenyl)pyruvate + CO2 + NADH + H+ (R01728, EC 1.3.1.12). Catalysed by chorismate mutase / prephenate dehydrogenase: F543_8920.
